Organism: Daucus carota
Source: MapMan bin assignment (PLAZA 5.0)

Genes assigned to this bin (1):
- DCAR_007810

MapMan bin: RNA processing > organelle machinery > post-transcriptional gene expression regulation > plastidial mRNA processing factor (SOT5)
Identifier: 16.11.5.10
Parent bin: RNA processing > organelle machinery > post-transcriptional gene expression regulation
